MapMan bin: Nutrient uptake > nitrogen assimilation > ammonium assimilation
Species: Ostreococcus lucimarinus
Database: MapMan bin assignment (Mercator4 X4, Ensembl Plants 39)
Identifier: 25.1.5
Parent bin: Nutrient uptake > nitrogen assimilation
Child terms with annotated genes: Nutrient uptake > nitrogen assimilation > ammonium assimilation > glutamate synthase activities (1)

Nutrient uptake > nitrogen assimilation > ammonium assimilation > glutamate synthase activities (1):
OSTLU_51965
